# Nutrient uptake > phosphorus assimilation > phosphate uptake

Organism: Eucalyptus grandis
Source: MapMan bin assignment (PLAZA 5.0)

Nutrient uptake > phosphorus assimilation > phosphate uptake > phosphate transporter (PHT1) (21):
- LOC104414509 (low affinity inorganic phosphate transporter 1)
- LOC104456102 (low affinity inorganic phosphate transporter 1)
- LOC104450336 (probable inorganic phosphate transporter 1-9)
- Eucgr.F01810
- Eucgr.K00323
- LOC104414512 (inorganic phosphate transporter 1-4)
- LOC104455373 (inorganic phosphate transporter 1-4)
- LOC104448954 (probable inorganic phosphate transporter 1-8)
- LOC104448953 (probable inorganic phosphate transporter 1-8)
- LOC104415248 (low affinity inorganic phosphate transporter 4)
- LOC104414508 (low affinity inorganic phosphate transporter 1)
- LOC104456103 (low affinity inorganic phosphate transporter 1)
- LOC104456105 (low affinity inorganic phosphate transporter 1)
- LOC104423327 (low affinity inorganic phosphate transporter 8)
- LOC104414513 (probable inorganic phosphate transporter 1-3)
- LOC104428000 (inorganic phosphate transporter 1-4)
- LOC104456106 (inorganic phosphate transporter 1-4)
- LOC104414511 (probable inorganic phosphate transporter 1-3)
- Eucgr.F01808
- LOC104456104 (low affinity inorganic phosphate transporter 1)
- LOC104426577 (inorganic phosphate transporter 1-4)

Nutrient uptake > phosphorus assimilation > phosphate uptake > phosphate transporter (PHO1) (13):
Eucgr.L02577 LOC104419379 LOC104419377 LOC104453842 LOC104456087 LOC104414467 Eucgr.H00142 LOC104433320 LOC104419375 LOC104416091 LOC104433434 Eucgr.I01965 LOC104419373

Nutrient uptake > phosphorus assimilation > phosphate uptake > phosphate transporter trafficking factor (PHF1) (2):
- LOC104423533 (SEC12-like protein 1)
- LOC104454125 (SEC12-like protein 1)

Identifier: 25.3.2
Parent bin: Nutrient uptake > phosphorus assimilation
Child terms with annotated genes: Nutrient uptake > phosphorus assimilation > phosphate uptake > phosphate transporter (PHT1) (21); Nutrient uptake > phosphorus assimilation > phosphate uptake > phosphate transporter (PHO1) (13); Nutrient uptake > phosphorus assimilation > phosphate uptake > phosphate transporter trafficking factor (PHF1) (2)
